L-serine biosynthesis in Myroides albus

Class: Amino-acid biosynthesis. Proteins placed by automatic annotation (unreviewed entries).

Sub-pathway: L-serine from 3-phospho-D-glycerate
Step 2 of 3: phosphoserine transaminase (EC 2.6.1.52). Genes: serC (GJV76_05880, A0A6I3LKA0)
  O-phospho-L-serine + 2-oxoglutarate = 3-phosphooxypyruvate + L-glutamate [RHEA:14329]
  4-(phosphooxy)-L-threonine + 2-oxoglutarate = (R)-3-hydroxy-2-oxo-4-phosphooxybutanoate + L-glutamate [RHEA:16573]
